Organism: Linderina pennispora. Proteins placed by automatic annotation (unreviewed entries).

Sub-pathway: 5-amino-1-(5-phospho-D-ribosyl)imidazole from N(2)-formyl-N(1)-(5-phospho-D-ribosyl)glycinamide
Step 1 of 2: phosphoribosylformylglycinamidine synthase (EC 6.3.5.3). Genes: DL89DRAFT_275628 (A0A1Y1W2C3)
  N(2)-formyl-N(1)-(5-phospho-beta-D-ribosyl)glycinamide + L-glutamine + ATP + H2O = 2-formamido-N(1)-(5-O-phospho-beta-D-ribosyl)acetamidine + L-glutamate + ADP + phosphate + H(+) [RHEA:17129]
Step 2 of 2: phosphoribosylformylglycinamidine cyclo-ligase (EC 6.3.3.1); phosphoribosylamine--glycine ligase (EC 6.3.4.13). Genes: DL89DRAFT_265781 (A0A1Y1WFG6)
  2-formamido-N(1)-(5-O-phospho-beta-D-ribosyl)acetamidine + ATP = 5-amino-1-(5-phospho-beta-D-ribosyl)imidazole + ADP + phosphate + H(+) [RHEA:23032]
  5-phospho-beta-D-ribosylamine + glycine + ATP = N(1)-(5-phospho-beta-D-ribosyl)glycinamide + ADP + phosphate + H(+) [RHEA:17453]

Sub-pathway: 5-amino-1-(5-phospho-D-ribosyl)imidazole-4-carboxylate from 5-amino-1-(5-phospho-D-ribosyl)imidazole (carboxylase route)
Step 1 of 1: phosphoribosylaminoimidazole carboxylase (EC 4.1.1.21). Genes: DL89DRAFT_271218 (A0A1Y1VW89), DL89DRAFT_266668 (A0A1Y1WB25)
  5-amino-1-(5-phospho-D-ribosyl)imidazole-4-carboxylate + H(+) = 5-amino-1-(5-phospho-beta-D-ribosyl)imidazole + CO2 [RHEA:10792]

Sub-pathway: IMP from 5-formamido-1-(5-phospho-D-ribosyl)imidazole-4-carboxamide
Step 1 of 1: IMP cyclohydrolase (EC 3.5.4.10); phosphoribosylaminoimidazolecarboxamide formyltransferase (EC 2.1.2.3). Genes: DL89DRAFT_265447 (A0A1Y1WIK6)
  IMP + H2O = 5-formamido-1-(5-phospho-D-ribosyl)imidazole-4-carboxamide [RHEA:18445]
  (6R)-10-formyltetrahydrofolate + 5-amino-1-(5-phospho-beta-D-ribosyl)imidazole-4-carboxamide = 5-formamido-1-(5-phospho-D-ribosyl)imidazole-4-carboxamide + (6S)-5,6,7,8-tetrahydrofolate [RHEA:22192]

Sub-pathway: N(1)-(5-phospho-D-ribosyl)glycinamide from 5-phospho-alpha-D-ribose 1-diphosphate
Step 1 of 2: amidophosphoribosyltransferase (EC 2.4.2.14). Genes: DL89DRAFT_279193 (A0A1Y1VYF8)
  5-phospho-beta-D-ribosylamine + L-glutamate + diphosphate = 5-phospho-alpha-D-ribose 1-diphosphate + L-glutamine + H2O [RHEA:14905]

Not placed at a step:
Other members. Genes: DL89DRAFT_270403 (A0A1Y1VXJ4)

Pathway: IMP biosynthesis via de novo pathway (purine metabolism) in Linderina pennispora.
